One subsystem of Haecon_GEMv03 (haecon-GEM), a genome-scale metabolic model of Haemonchus contortus: 339 reactions and 34 genes (part 1 of 2).

reaction | equation | compartment | EC | gene rule | PMID
Transport into the Mitochondria (Carnitine) | ocosatetraenoylcarnitine [cytosol] <-> ocosatetraenoylcarnitine [mitochondria] | several | - | V3C99_009636 | -
Transport into the Mitochondria (Carnitine) | eicosanoylcarnitine [cytosol] <-> eicosanoylcarnitine [mitochondria] | several | - | V3C99_009636 | -
C160 Transport into the Mitochondria | L-palmitoylcarnitine [cytosol] <-> L-palmitoylcarnitine [mitochondria] | several | - | V3C99_009636 | 14598172
C161 Transport into the Mitochondria | palmitoleoyl-carnitine [cytosol] <-> palmitoleoyl-carnitine [mitochondria] | several | 2.3.1.21 | V3C99_009636 | -
C180 Transport into the Mitochondria | stearoylcarnitine [cytosol] <-> stearoylcarnitine [mitochondria] | several | - | V3C99_009636 | 14598172
Arachidonic Acid Transport into the Mitochondria | arachidonyl-carnitine [cytosol] <-> arachidonyl-carnitine [mitochondria] | several | - | V3C99_009636 | 14598172
C226 Transport into the Mitochondria | docosahexaenoylcarnitine [cytosol] <-> docosahexaenoylcarnitine [mitochondria] | several | - | - | 14598172
Transport into the Mitochondria (Carnitine) | (7Z,10Z,13Z,16Z,19Z)-docosapentaenoylcarnitine [cytosol] <-> (7Z,10Z,13Z,16Z,19Z)-docosapentaenoylcarnitine [mitochondria] | several | - | V3C99_009636 | -
Carnitine Dimethyl Nonanoyl Transferase, Revsible, Peroxisomal | L-carnitine + 4,8-Dimethylnonanoyl Coenzyme A <-> CoA + 4,8-dimethylnonanoylcarnitine | peroxisome | 2.3.1.7 | V3C99_013759 | 15464416, 7829107
Transport into the Mitochondria (Carnitine) | (4Z,7Z,10Z,13Z,16Z)-docosapentaenoylcarnitine [cytosol] <-> (4Z,7Z,10Z,13Z,16Z)-docosapentaenoylcarnitine [mitochondria] | several | 3.5.4.12 | V3C99_009636 | -
Transport into the Mitochondria (Carnitine) | eicosatrienoylcarnitine [cytosol] <-> eicosatrienoylcarnitine [mitochondria] | several | - | V3C99_009636 | -
Transport of 2, 6 Dimethylheptanoyl Carnitine, Mitochondrial | 2,6-dimethylheptanoyl-carnitine [cytosol] <-> 2,6-dimethylheptanoyl-carnitine [mitochondria] | several | 2.5.1.1 | - | -
4, 8 Dimethylnonanoyl Carnitine Transport, Mitochondrial | 4,8-dimethylnonanoylcarnitine [cytosol] <-> 4,8-dimethylnonanoylcarnitine [mitochondria] | several | 2.3.1.21 | - | 9299016, 9819701
Transport of 8Z,11Z,14Z,17Z-Eicosatetraenoylcarnitine, Mitochondrial | (8Z,11Z,14Z,17Z)-eicosatetraenoylcarnitine [cytosol] <-> (8Z,11Z,14Z,17Z)-eicosatetraenoylcarnitine [mitochondria] | several | - | V3C99_009636 | -
Fatty-Acyl-Acp Hydrolase | H2O + Linoleic Acid ACP (All Cis) <-> [ACP] + H+ + linoleate | cytosol | 3.1.2.14 | - | 9159116
Fatty-Acyl-Acp Hydrolase | H2O + Linoelaidic Acid ACP (All Trans) <-> (6Z,9Z)-octadecadienoic acid + [ACP] + H+ | cytosol | 3.1.2.14 | - | 9159116
Fatty-Acid- Coenzyme A Ligase | ATP + CoA + elaidate -> (2E)-octadecenoyl-CoA + AMP + PPi | cytosol | 6.2.1.3 | V3C99_008910 | 15292367
Carnitine O-Palmitoyltransferase | (2E)-octadecenoyl-CoA + L-carnitine <-> (9E)-octadecenoylcarnitine + CoA | cytosol | 2.3.1.21 | V3C99_010763 | -
Transport of (9E)-Octadecenoylcarnitine, Mitochondrial | (9E)-octadecenoylcarnitine [cytosol] <-> (9E)-octadecenoylcarnitine [mitochondria] | several | 2.3.1.21 | V3C99_009636 | -
Beta Oxidation of Long Chain Fatty Acid | 5 CoA + 2 FAD + gamma-linolenoyl-CoA + 5 H2O + 5 NAD+ -> 5 acetyl-CoA + 2 FADH2 + 5 H+ + 5 NADH + octanoyl-CoA | peroxisome | 4.2.1.74 | V3C99_004769 | -
Fatty Acid Beta Oxidation (C8->C6), Peroxisomal | CoA + FAD + H2O + NAD+ + octanoyl-CoA -> acetyl-CoA + FADH2 + H+ + hexanoyl-CoA + NADH | peroxisome | - | V3C99_004769 | 11411544
Fatty Acid Beta Oxidation (C6->C4), Peroxisomal | CoA + FAD + H2O + hexanoyl-CoA + NAD+ -> acetyl-CoA + butyryl-CoA + FADH2 + H+ + NADH | peroxisome | - | V3C99_004769 | 11356164
Hexanoyl-CoA hydrolase, Peroxisome | H2O + hexanoyl-CoA -> CoA + H+ + hexanoic acid | peroxisome | - | V3C99_013654 or V3C99_015552 | -
Beta Oxidation of Long Chain Fatty Acid | (4Z,7Z,10Z,13Z,16Z,19Z)-docosahexaenoyl-CoA + CoA + H2O + NAD+ -> (5Z,8Z,11Z,14Z,17Z)-eicosapentaenoyl-CoA + acetyl-CoA + H+ + NADH | mitochondria | 4.2.1.74 | (V3C99_001197 and V3C99_002456 and V3C99_005832 and V3C99_011883) or (V3C99_001197 and V3C99_002456 and V3C99_005832 and V3C99_011883 and V3C99_013502) or (V3C99_002456 and V3C99_005832 and V3C99_011883) or (V3C99_002456 and V3C99_005832 and V3C99_011883 and V3C99_013502) | 2565344, 3035565
Acetyl Coenzyme A C-Acyltransferase | CoA + 3-Oxo-Cis-8-Tetradecenoyl Coenzyme A <-> acetyl-CoA + Cis-6-Dodecenoyl Coenzyme A | mitochondria | 2.3.1.16 | V3C99_000507 or V3C99_002456 or V3C99_005832 | 10407780, 7775433
Acyl Coenzyme A Oxidase | O2 + Cis-6-Dodecenoyl Coenzyme A -> H2O2 + trans,cis-lauro-2,6-dienoyl-CoA | mitochondria | 1.3.3.6 | V3C99_004769 | 11356164, 7775433
Beta Oxidation of Long Chain Fatty Acid | (15Z)-tetracosenoyl-CoA + 3 CoA + 3 FAD + 3 H2O + 3 NAD+ -> 3 acetyl-CoA + 3 FADH2 + 3 H+ + 3 NADH + oleoyl-CoA | peroxisome | 4.2.1.74 | V3C99_004769 | -
Beta Oxidation of Long Chain Fatty Acid | (9Z,12Z,15Z,18Z)-tetracosatetraenoyl-CoA + CoA + FAD + H2O + NAD+ -> acetyl-CoA + FADH2 + H+ + NADH + (7Z,10Z,13Z,16Z)-docosatetraenoyl-CoA | peroxisome | 4.2.1.74 | V3C99_004769 | -
Beta Oxidation of Long Chain Fatty Acid | CoA + FAD + H2O + NAD+ + (7Z,10Z,13Z,16Z)-docosatetraenoyl-CoA -> acetyl-CoA + arachidonyl-CoA + FADH2 + H+ + NADH | peroxisome | 4.2.1.74 | V3C99_004769 | -
Palmitoyl Coenzyme A:L-Carnitine O-Palmitoyltransferase | arachidonyl-CoA + L-carnitine -> CoA + arachidonyl-carnitine | peroxisome | 2.3.1.21 | V3C99_010763 | 1735445, 1988962, 2355017, 6361812, 7892212
Peroxisomal Acyl Coenzyme A Thioesterase | H2O + (7Z,10Z,13Z,16Z)-docosatetraenoyl-CoA -> CoA + H+ + adrenic acid | peroxisome | 4.1.1.65 | V3C99_017659 | 10944470
Beta Oxidation of Long Chain Fatty Acid | (9Z,12Z,15Z,18Z,21Z)-tetracosapentaenoyl-CoA + CoA + FAD + H2O + NAD+ -> acetyl-CoA + FADH2 + H+ + NADH + (7Z,10Z,13Z,16Z,19Z)-docosapentaenoyl-CoA | peroxisome | 4.2.1.74 | V3C99_004769 | -
Beta Oxidation of Long Chain Fatty Acid | (6Z,9Z,12Z,15Z,18Z)-tetracosapentaenoyl-CoA + CoA + FAD + H2O + NAD+ -> (4Z,7Z,10Z,13Z,16Z)-docosapentaenoyl-CoA + acetyl-CoA + FADH2 + H+ + NADH | peroxisome | 4.2.1.74 | V3C99_004769 | -
Beta Oxidation of Long Chain Fatty Acid | (4Z,7Z,10Z,13Z,16Z)-docosapentaenoyl-CoA + CoA + FAD + H2O + NAD+ -> acetyl-CoA + FADH2 + H+ + NADH + (5Z,8Z,11Z,14Z,17Z)-eicosapentaenoyl-CoA | peroxisome | 4.2.1.74 | V3C99_004769 | -
Beta Oxidation of Long Chain Fatty Acid | CoA + H2O + NAD+ + (5Z,8Z,11Z,14Z,17Z)-eicosapentaenoyl-CoA -> acetyl-CoA + H+ + NADH + (6Z,9Z,12Z,15Z)-octadecatetraenoyl-CoA | peroxisome | 4.2.1.74 | V3C99_004769 | -
Beta Oxidation of Long Chain Fatty Acid | 5 CoA + FAD + 5 H2O + 5 NAD+ + (6Z,9Z,12Z,15Z)-octadecatetraenoyl-CoA -> 5 acetyl-CoA + FADH2 + 5 H+ + 5 NADH + octanoyl-CoA | peroxisome | 4.2.1.74 | V3C99_004769 | -
Fatty Acid Beta Oxidation (C18:4->C16:4), Peroxisomal | CoA + FAD + H2O + NAD+ + (6Z,9Z,12Z,15Z)-octadecatetraenoyl-CoA -> acetyl-CoA + FADH2 + H+ + NADH + 4,7,10,13-Hexadecatetraenoyl Coenzyme A | peroxisome | - | V3C99_004769 | 20558530
Fatty Acid Beta Oxidation (C16:4->C16:5), Peroxisomal | FAD + 4,7,10,13-Hexadecatetraenoyl Coenzyme A -> FADH2 + 2,4,7,10,13-Hexadecapentaenoyl Coenzyme A | peroxisome | - | V3C99_004769 | 18536048, 17458872
Fatty Acid Beta Oxidation (C22:5->C22:6), Peroxisomal | (4Z,7Z,10Z,13Z,16Z)-docosapentaenoyl-CoA + FAD -> FADH2 + 2,4,7,10,13,16-Docosahexenoyl Coenzyme A | peroxisome | - | V3C99_004769 | 18536048, 17458872
Beta Oxidation of Long Chain Fatty Acid | (6Z,9Z,12Z,15Z,18Z,21Z)-tetracosahexaenoyl-CoA + CoA + FAD + H2O + NAD+ -> (4Z,7Z,10Z,13Z,16Z,19Z)-docosahexaenoyl-CoA + acetyl-CoA + FADH2 + H+ + NADH | peroxisome | 4.2.1.74 | V3C99_004769 | -
Beta Oxidation of Long Chain Fatty Acid | (4Z,7Z,10Z,13Z,16Z,19Z)-docosahexaenoyl-CoA + CoA + H2O + NAD+ -> acetyl-CoA + H+ + NADH + (5Z,8Z,11Z,14Z,17Z)-eicosapentaenoyl-CoA | peroxisome | 4.2.1.74 | V3C99_004769 | -
Beta Oxidation of Long Chain Fatty Acid | CoA + FAD + H2O + hexacosanoyl-CoA + NAD+ -> acetyl-CoA + FADH2 + H+ + NADH + tetracosanoyl-CoA | peroxisome | 4.2.1.74 | V3C99_004769 | -
Beta Oxidation of Long Chain Fatty Acid | 2 CoA + 2 FAD + 2 H2O + 2 NAD+ + tetracosanoyl-CoA -> 2 acetyl-CoA + eicosanoyl-CoA + 2 FADH2 + 2 H+ + 2 NADH | peroxisome | 4.2.1.74 | V3C99_004769 | -
Beta Oxidation of Long Chain Fatty Acid | CoA + eicosanoyl-CoA + FAD + H2O + NAD+ -> acetyl-CoA + FADH2 + H+ + NADH + stearoyl-CoA | peroxisome | 4.2.1.74 | V3C99_004769 | -
Beta Oxidation of Long Chain Fatty Acid | CoA + FAD + H2O + NAD+ + stearoyl-CoA -> acetyl-CoA + FADH2 + H+ + NADH + palmitoyl-CoA | peroxisome | 2.3.1.16 | V3C99_004769 | -
Beta Oxidation of Long Chain Fatty Acid | 4 CoA + 4 FAD + 4 H2O + 4 NAD+ + palmitoyl-CoA -> 4 acetyl-CoA + 4 FADH2 + 4 H+ + 4 NADH + octanoyl-CoA | peroxisome | 4.2.1.74 | V3C99_004769 | -
Palmitoyl Coenzyme A:L-Carnitine O-Palmitoyltransferase | L-carnitine + palmitoyl-CoA <-> CoA + L-palmitoylcarnitine | peroxisome | 2.3.1.21 | V3C99_010763 | 1735445, 1988962, 2355017, 6361812, 7892212
Fatty Acid Beta Oxidation (C16->C14), Peroxisomal | CoA + FAD + H2O + NAD+ + palmitoyl-CoA -> acetyl-CoA + FADH2 + H+ + myristoyl-CoA + NADH | peroxisome | - | V3C99_004769 | 11411544, 7876265
Fatty Acid Beta Oxidation (C14->C12), Peroxisomal | CoA + FAD + H2O + myristoyl-CoA + NAD+ -> acetyl-CoA + FADH2 + H+ + lauroyl-CoA + NADH | peroxisome | - | V3C99_004769 | 11411544
Fatty Acid Beta Oxidation (C12->C10), Peroxisomal | CoA + FAD + H2O + lauroyl-CoA + NAD+ -> acetyl-CoA + decanoyl-CoA + FADH2 + H+ + NADH | peroxisome | - | V3C99_004769 | 11411544
Fatty Acid Beta Oxidation (C10->C8), Peroxisomal | CoA + decanoyl-CoA + FAD + H2O + NAD+ -> acetyl-CoA + FADH2 + H+ + NADH + octanoyl-CoA | peroxisome | - | V3C99_004769 | 11411544
Fatty Acid Beta Oxidation (C24->C22), Peroxisomal | CoA + FAD + H2O + NAD+ + tetracosanoyl-CoA -> acetyl-CoA + docosanoyl-CoA + FADH2 + H+ + NADH | peroxisome | - | V3C99_004769 | 2117919
Fatty Acid Beta Oxidation (C22->C20), Peroxisomal | CoA + docosanoyl-CoA + FAD + H2O + NAD+ -> acetyl-CoA + eicosanoyl-CoA + FADH2 + H+ + NADH | peroxisome | - | V3C99_004769 | 11124748
Transport into the Mitochondria (Carnitine) | hexacosanoylcarnitine [cytosol] <-> hexacosanoylcarnitine [mitochondria] | several | - | V3C99_009636 | -
Heptadecanoate Transport into the Mitochondria | heptadecanoylcarnitine [cytosol] <-> heptadecanoylcarnitine [mitochondria] | several | 1.1.1.88 | V3C99_009636 | 14598172
Transport into the Mitochondria (Carnitine) | tetracosanoylcarnitine [cytosol] <-> tetracosanoylcarnitine [mitochondria] | several | - | V3C99_009636 | -
Transport into the Mitochondria (Carnitine) | (6Z,9Z)-octadecadienoylcarnitine [cytosol] <-> (6Z,9Z)-octadecadienoylcarnitine [mitochondria] | several | 4.4.1.5 | V3C99_009636 | -
Transport into the Mitochondria (Carnitine) | linoleic-carnitine [cytosol] <-> linoleic-carnitine [mitochondria] | several | - | V3C99_009636 | -
Transport into the Mitochondria (Carnitine) | gamma-linolenoylcarnitine [cytosol] <-> gamma-linolenoylcarnitine [mitochondria] | several | - | V3C99_009636 | -
Malonyl Coenzyme A-Acp Transacylase, Mitochondrial | malonyl-CoA + [ACP] <-> CoA + malonyl-[ACP] | mitochondria | 2.3.1.39 | V3C99_012063 | 12882974
Transport into the Mitochondria (Carnitine) | (15Z)-tetracosenoylcarnitine [cytosol] <-> (15Z)-tetracosenoylcarnitine [mitochondria] | several | 1.14.13.39 | V3C99_009636 | -
Transport into the Cytosol from Peroxisome (Carnitine) | O-propanoylcarnitine [peroxisome] -> O-propanoylcarnitine [cytosol] | several | - | - | 7654220
Transport into the Mitochondria from Cytosol (Carnitine) | O-propanoylcarnitine [cytosol] <-> O-propanoylcarnitine [mitochondria] | several | - | V3C99_009636 | 7654220
Pentadecanoate Transport into the Mitochondria | pentadecanoylcarnitine [cytosol] <-> pentadecanoylcarnitine [mitochondria] | several | 4.2.1.17 | V3C99_009636 | 14598172
Peroxisomal Acyl Coenzyme A Thioesterase | H2O + Pristanoyl Coenzyme A -> CoA + H+ + (2S)-pristanic acid | peroxisome | - | V3C99_017659 | 10944470
Long-Chain-Fatty-Acid- Coenzyme A Ligase | ATP + CoA + (2S)-pristanic acid -> (2S)-pristanoyl-CoA + AMP + PPi | peroxisome | 6.2.1.3 | V3C99_001177 or V3C99_008910 or V3C99_017659 or V3C99_019229 | 11060359, 11356164
Peroxisomal Acyl Coenzyme A Thioesterase | H2O + (3R)-phytanoyl-CoA -> CoA + H+ + (3R)-phytanic acid | peroxisome | - | V3C99_017659 | 10944470
Transport into the Mitochondria (Carnitine) | (6Z,9Z,12Z,15Z)-octadecatetraenoylcarnitine [cytosol] <-> (6Z,9Z,12Z,15Z)-octadecatetraenoylcarnitine [mitochondria] | several | 2.4.99.7 | V3C99_009636 | -
Transport into the Mitochondria (Carnitine) | (9Z,12Z,15Z,18Z,21Z)-tetracosapentaenoylcarnitine [cytosol] <-> (9Z,12Z,15Z,18Z,21Z)-tetracosapentaenoylcarnitine [mitochondria] | several | - | V3C99_009636 | -
Transport into the Mitochondria (Carnitine) | (6Z,9Z,12Z,15Z,18Z)-tetracosapentaenoylcarnitine [cytosol] <-> (6Z,9Z,12Z,15Z,18Z)-tetracosapentaenoylcarnitine [mitochondria] | several | 3.6.1.15 | V3C99_009636 | -
Transport into the Mitochondria (Carnitine) | (9Z,12Z,15Z,18Z)-tetracosatetraenoylcarnitine [cytosol] <-> (9Z,12Z,15Z,18Z)-tetracosatetraenoylcarnitine [mitochondria] | several | - | V3C99_009636 | -
Transport into the Mitochondria (Carnitine) | (5Z,8Z,11Z,14Z,17Z)-eicosapentaenoylcarnitine [cytosol] <-> (5Z,8Z,11Z,14Z,17Z)-eicosapentaenoylcarnitine [mitochondria] | several | 1.11.1.7 | V3C99_009636 | -
Transport into the Mitochondria (Carnitine) | tetradecenoylcarnitine(5) [cytosol] <-> tetradecenoylcarnitine(5) [mitochondria] | several | 2.7.1.28 | V3C99_009636 | -
Long-Chain-Fatty-Acid---Coa Ligase | ATP + CoA + palmitolate -> AMP + PPi + (2E)-hexadecenoyl-CoA | endoplasmic reticulum | 6.2.1.3 | V3C99_001177 or V3C99_008910 or V3C99_019229 | 8584017
Long-Chain-Fatty-Acid---Coa Ligase | ATP + CoA + palmitolate -> AMP + PPi + (2E)-hexadecenoyl-CoA | cytosol | 6.2.1.3 | V3C99_001177 or V3C99_008910 or V3C99_019229 | 8584017
Carnitine O-Palmitoyltransferase | L-carnitine + (2E)-hexadecenoyl-CoA <-> CoA + hexadecenoylcarnitine(9) | cytosol | 2.3.1.21 | V3C99_010763 | -
C161 Transport into the Mitochondria | hexadecenoylcarnitine(9) [cytosol] <-> hexadecenoylcarnitine(9) [mitochondria] | several | 2.3.1.21 | V3C99_009636 | -
Long-Chain-Fatty-Acid---Coa Ligase | ATP + CoA + 8 H+ + stearidonic acid -> AMP + PPi + stearoyl-CoA | endoplasmic reticulum | 6.2.1.3 | V3C99_001177 or V3C99_008910 or V3C99_019229 | 8584017
Long-Chain-Fatty-Acid---Coa Ligase | ATP + CoA + linolenate -> AMP + gamma-linolenoyl-CoA + PPi | endoplasmic reticulum | 6.2.1.3 | V3C99_001177 or V3C99_008910 or V3C99_019229 | 8584017
MAR03393 | gamma-linolenoyl-CoA + H+ + malonyl-CoA -> CO2 + CoA + 3-oxo-dihomo-gamma-linolenoyl-CoA | endoplasmic reticulum | 3.3.2.9 | V3C99_007688 or V3C99_008382 or V3C99_008516 or V3C99_009904 | 10970790
Active Transport | L-carnitine [mitochondria] + propanoyl-CoA [cytosol] <-> L-carnitine [cytosol] + propanoyl-CoA [mitochondria] | several | - | - | 12133002, 4475632, 5810070
Transport of Octadecenoyl Coenzyme A into Mitochondrial Matrix | L-carnitine + oleoyl-CoA <-> CoA + octadecenoylcarnitine(5) | cytosol | 2.3.1.21 | V3C99_010763 | 1988962
C181 Transport into the Mitochondria | octadecenoylcarnitine(5) [cytosol] <-> octadecenoylcarnitine(5) [mitochondria] | several | 2.3.1.21 | V3C99_009636 | 14598172
Carnitine O-Palmitoyltransferase | L-carnitine + linolenoyl-CoA <-> CoA + Alpha-Linolenyl Carnitine | cytosol | 2.3.1.21 | V3C99_010763 | -
Transport into the Mitochondria (Carnitine) | Alpha-Linolenyl Carnitine [cytosol] <-> Alpha-Linolenyl Carnitine [mitochondria] | several | - | V3C99_009636 | -
Production of Decanoylcarnitine | decanoyl-CoA + L-carnitine <-> CoA + Decanoyl Carnitine | cytosol | - | V3C99_010763 | 18767270, 18075239
Production of Decenoylcarnitine | L-carnitine + Decenoyl Coenzyme A <-> CoA + Decenoyl Carnitine | cytosol | - | V3C99_010763 | 7551818
Production of Decadienoylcarnitine | L-carnitine + Decadienoyl Coenzyme A <-> CoA + Decadienoyl Carnitine | cytosol | - | V3C99_010763 | 19578400
Production of Sebacoylcarnitine | L-carnitine + Sebacoyl Coenzyme A <-> CoA + Sebacoyl Carnitine | cytosol | - | V3C99_010763 | 20173117
Transport of Sebacoyl Carnitine into Cytosol | Sebacoyl Carnitine [peroxisome] <-> Sebacoyl Carnitine [cytosol] | several | - | V3C99_009636 | 18264800, 11001805, 10486279, 11257506
Production of 3-Ohdecanoylcarnitinec | L-carnitine + (S)-hydroxydecanoyl-CoA <-> CoA + 3-Hydroxydecanoylcarnitine | cytosol | - | V3C99_010763 | 10657396, 15794660
Production of Dodecenoylcarnitine | L-carnitine + (2E)-dodecenoyl-CoA <-> CoA + Dodecenoyl Carnitine | cytosol | - | V3C99_010763 | 18678604
Production of 3-Ohdodecanoylcarnitinec | L-carnitine + (S)-3-hydroxydodecanoyl-CoA <-> CoA + 3-Hydroxydodecanoylcarnitine | cytosol | - | V3C99_010763 | 10657396, 15794660
Production of Tetradecenoylcarnitine | L-carnitine + Tetradecenoyl Coenzyme A <-> CoA + Tetradecenoyl Carnitine | cytosol | - | V3C99_010763 | 19327992, 18670371, 15466478, 11433098
Production of 3-Hydroxytetradecenoyl Carnitine | L-carnitine + 3-Hydroxy Tetradecenoyl-7 Coenzyme A <-> CoA + 3-Hydroxy Tetradecenoyl-7-Carnitine | cytosol | - | V3C99_010763 | 21281499
Production of Tetradecadienoylcarnitine | L-carnitine + Tetradecadienoyl Coenzyme A <-> CoA + Tetradecadienoyl Carnitine | cytosol | - | V3C99_010763 | 11433098
Production of 3-Hydroxytetradeca Dienoyl Carnitine | L-carnitine + 3-Hydroxy Trans5,8Tetradecadienoyl Coenzyme A <-> CoA + 3-Hydroxy Trans5,8Tetradecadienoyl Carnitine | cytosol | - | V3C99_010763 | 21281499
Production of 3-Hydroxytetradecanoylcarnitine | L-carnitine + (S)-3-hydroxytetradecanoyl-CoA <-> CoA + 3-Hydroxy-Tetradecanoyl Carnitine | cytosol | - | V3C99_010763 | 15896654
Production of 3-Hydroxyhexadecenoylcarnitine | L-carnitine + 3-Hydroxyhexadecenoyl Coenzyme A <-> CoA + 3-Hydroxyhexadecenoylcarnitine | cytosol | - | V3C99_010763 | 15794660
Production of 3-Hydroxy Hexadecadienoyl Carnitine | L-carnitine + 3-Hydroxy Trans7,10-Hexadecadienoyl Coenzyme A <-> CoA + 3-Hydroxy Trans7,10-Hexadecadienoyl Carnitine | cytosol | - | V3C99_010763 | 21281499
Production of Hexadecanedioylcarnitine | L-carnitine + Hexadecanedioyl Coenzyme A <-> CoA + Hexadecanedioic Acid Mono-L-Carnitine Ester | cytosol | - | V3C99_010763 | 20173117
Production of 3-Hydroxyhexadecanoylcarnitinec | L-carnitine + 3-Hydroxyhexadecanoyl Coenzyme A <-> CoA + 3-Hydroxyhexadecanoylcarnitine | cytosol | - | V3C99_010763 | 15794660
Production of 3-Hydroxyoctadecenoylcarnitinec | L-carnitine + 3-Hydroxyoctadecenoyl Coenzyme A <-> CoA + 3-Hydroxy-Octadecenoyl Carnitine | cytosol | - | V3C99_010763 | 15794660
Production of 3-Hydroxyoctadecadienoylcarnitine | L-carnitine + 3-Hydroxyoctadecadienoyl Coenzyme A <-> CoA + 3-Hydroxyoctadecadienoylcarnitine | cytosol | - | V3C99_010763 | 15794660
Production of 3-Hydroxyoctadecanoylcarnitine | L-carnitine + (S)-3-Hydroxyoctadecanoyl Coenzyme A <-> CoA + 3-Hydroxyoctadecanoyl Carnitine | cytosol | - | V3C99_010763 | 7977144
Production of 3-Hydroxybytyryl Carnitinec | L-carnitine + (R)-3-hydroxybutanoyl-CoA <-> CoA + 3-Hydroxy Butyryl Carnitine | cytosol | - | V3C99_010763 | 17442642
Production of Isovalerylcarnitine | L-carnitine + isovaleryl-CoA <-> CoA + Isovaleryl Carnitine | cytosol | - | V3C99_010763 | 20807522, 20591710
Production of Tiglylcarnitine | L-carnitine + tiglyl-CoA <-> CoA + Tiglyl Carnitine | cytosol | - | V3C99_010763 | 8930414, 14518824
Production of Hexanoylcarnitine | hexanoyl-CoA + L-carnitine <-> CoA + Hexanoyl Carnitine | cytosol | - | V3C99_010763 | 8214594, 8496747, 8491807
Production of Adipoylcarnitine | L-carnitine + Adipoyl Coenzyme A <-> CoA + Adipoyl Carnitine | cytosol | - | V3C99_010763 | -
Transport of Adipoyl Carnitine into Cytosol | Adipoyl Carnitine [peroxisome] <-> Adipoyl Carnitine [cytosol] | several | - | V3C99_009636 | 18264800, 11001805, 10486279, 11257506
Production of Ocetenoylcarnitine | L-carnitine + Octenoyl Coenzyme A <-> CoA + Octenoyl Carnitine | cytosol | - | V3C99_010763 | 16046200
Production of Suberylcarnitine | L-carnitine + Suberyl Coenzyme A <-> CoA + Suberyl Carnitine | cytosol | - | V3C99_010763 | -
Transport of Suberyl Carnitine into Cytosol | Suberyl Carnitine [peroxisome] <-> Suberyl Carnitine [cytosol] | several | - | V3C99_009636 | 18264800, 11001805, 10486279, 11257506
Formation of Dodecanedioyl Carnitine | L-carnitine + Dodecanedioyl Coenzyme A <-> CoA + Dodecanedioyl Carnitine | cytosol | - | V3C99_010763 | 16146704
Transport of Dodecanedioyl Carnitine into Cytosol | Dodecanedioyl Carnitine [peroxisome] <-> Dodecanedioyl Carnitine [cytosol] | several | - | V3C99_009636 | 18264800, 11001805, 10486279, 11257506
Succ->C4Dcc | L-carnitine + succinyl-CoA <-> CoA + Succinyl Carnitine | cytosol | - | V3C99_010763 | 15060085
Transport of Succinyl Carnitine into Cytosol | Succinyl Carnitine [peroxisome] <-> Succinyl Carnitine [cytosol] | several | - | V3C99_009636 | 18264800, 11001805, 10486279, 11257506
Production of Glutaryl Carnitine | H+ + L-carnitine + glutaryl-CoA <-> CoA + Glutaryl Carnitine | cytosol | - | V3C99_010763 | 16602100
(3-Hydroxyisovalerylcoa->3-Hydroxyisovalerylcarnitine) | L-carnitine + 3-Hydroxyisovaleryl Coenzyme A <-> CoA + 3-Hydroxy-Isovaleryl Carnitine | cytosol | - | V3C99_010763 | 8582058
Transport of 11-Octadecenoyl Carnitine into the Mitochondrial Matrix | L-carnitine + 11-Octadecenoyl Coenzyme A <-> CoA + 11-Octadecenoyl Carnitine | cytosol | - | V3C99_010763 | 10856709, 9063439, 11257506
Transport of 11-Octadecenoyl Carnitine into the Mitochondrial Matrix | 11-Octadecenoyl Carnitine [cytosol] <-> 11-Octadecenoyl Carnitine [mitochondria] | several | - | V3C99_009636 | 10856709, 9063439, 11257506
Transport of Octadecenoyl Coenzyme A into Mitochondrial Matrix | L-carnitine + Octadecenoyl Coenzyme A <-> CoA + Octadecenoyl Carnitine (Hypothetical, Position Of Double Bond Unknown) | cytosol | - | V3C99_010763 | 10856709, 9063439, 11257506
Transport of Octadecenoyl Coenzyme A into Mitochondrial Matrix | Octadecenoyl Carnitine (Hypothetical, Position Of Double Bond Unknown) [cytosol] <-> Octadecenoyl Carnitine (Hypothetical, Position Of Double Bond Unknown) [mitochondria] | several | - | V3C99_009636 | 10856709, 9063439, 11257506
Long-Chain-Acyl Coenzyme A Dehydrogenase | 3-oxooleoyl-CoA + CoA -> acetyl-CoA + palmitoleoyl-CoA | mitochondria | 2.3.1.86 | V3C99_000507 or V3C99_002456 | -
Fatty Acid Beta Oxidation (C16:1->C14:1), Mitochondrial | CoA + FAD + H2O + NAD+ + palmitoleoyl-CoA -> acetyl-CoA + FADH2 + H+ + NADH + 7-Tetradecenoyl Coenzyme A | mitochondria | - | V3C99_002456 and V3C99_005832 and V3C99_013637 | 20195903, 20490924, 17143551
Fatty Acid Beta Oxidation (C14:1->C12:1), Mitochondrial | CoA + FAD + H2O + NAD+ + 7-Tetradecenoyl Coenzyme A -> acetyl-CoA + FADH2 + H+ + NADH + 5-Dodecenoyl Coenzyme A | mitochondria | - | V3C99_002456 and V3C99_005832 and V3C99_013637 | 20195903, 20490924, 17143551
Fatty Acid Beta Oxidation (C12:1->C10:1), Mitochondrial | CoA + FAD + H2O + NAD+ + 5-Dodecenoyl Coenzyme A -> acetyl-CoA + FADH2 + H+ + NADH + trans-3-decenoyl-CoA | mitochondria | - | V3C99_000507 and V3C99_004001 and V3C99_018939 | 20195903, 20490924, 17143551
Fatty Acid Beta Oxidation (C14:1->C14:1Oh), Mitochondrial | FAD + H2O + 7-Tetradecenoyl Coenzyme A -> FADH2 + 3-Hydroxy Tetradecenoyl-7 Coenzyme A | mitochondria | - | V3C99_005832 and V3C99_013637 | 21281499
Transport of 3-Hydroxytetradecenoyl Coenzyme A from Mitochondria into Cytosol | 3-Hydroxy Tetradecenoyl-7 Coenzyme A [mitochondria] <-> 3-Hydroxy Tetradecenoyl-7 Coenzyme A [cytosol] | several | - | V3C99_005162 | 20511713, 11859412, 16908521, 8001684
Production of 3-Hydroxyhexadecenoylcoa | FAD + H2O + palmitoleoyl-CoA -> FADH2 + 3-Hydroxyhexadecenoyl Coenzyme A | mitochondria | - | V3C99_005832 and V3C99_013637 | 9510849, 10657369
Transport of 3-Hydroxyhexadecenoylcoa from Mitochondria into the Cytosol | 3-Hydroxyhexadecenoyl Coenzyme A [mitochondria] <-> 3-Hydroxyhexadecenoyl Coenzyme A [cytosol] | several | - | V3C99_005162 | 20511713, 11859412, 16908521, 8001684
3-Hydroxyacyl Coenzyme A Dehydrogenase | NAD+ + (3S)-3-hydroxylinoleoyl-CoA <-> H+ + NADH + 3-oxolinoleoyl-CoA | cytosol | 1.1.1.35 | - | 7846063
Long-Chain-Fatty-Acid- Coenzyme A Ligase | ATP + CoA + linoleate -> AMP + linoleoyl-CoA + PPi | mitochondria | 6.2.1.3 | V3C99_001177 or V3C99_008910 or V3C99_019229 | 10479480, 10675551, 11707336, 9784915
Fatty Acid Beta Oxidation (C18:2->C18:2Oh), Mitochondrial | FAD + H2O + linoleoyl-CoA -> FADH2 + 3-Hydroxyoctadecadienoyl Coenzyme A | mitochondria | - | V3C99_005832 and V3C99_013637 | 9510849
Transport of 3-Hydroxyoctadecadienoyl Coenzyme A from Mitochondria into Cytosol | 3-Hydroxyoctadecadienoyl Coenzyme A [mitochondria] <-> 3-Hydroxyoctadecadienoyl Coenzyme A [cytosol] | several | - | V3C99_005162 | 20511713, 11859412, 16908521, 8001684
Long-Chain-Fatty-Acid- Coenzyme A Ligase | ATP + CoA + linoleate -> AMP + linoleoyl-CoA + PPi | peroxisome | 6.2.1.3 | V3C99_001177 or V3C99_008910 or V3C99_019229 | 10479480, 10675551, 11707336, 9784915
Palmitoyl Coenzyme A:L-Carnitine O-Palmitoyltransferase | L-carnitine + linoleoyl-CoA -> CoA + linoleic-carnitine | peroxisome | 2.3.1.21 | V3C99_010763 | 1735445, 1988962, 2355017, 6361812, 7892212
MAR02818 | 4-cis-decenoyl-CoA + FAD -> 2-trans-4-cis-decadienoyl-CoA + FADH2 | peroxisome | 1.3.99.13 | V3C99_004769 | 10407780, 11356167, 8973539, 18536048, 17458872
3-Hydroxyacyl Coenzyme A Dehydrogenase | NAD+ + (3S)-3-hydroxy-cis,cis-palmito-7,10-dienoyl-CoA <-> H+ + NADH + 3-oxo-cis,cis-7,10-hexadecadienoyl-CoA | cytosol | 1.1.1.35 | - | 10407780, 7775433
3-Hydroxyacyl Coenzyme A Dehydrogenase | NAD+ + 3(S)-hydroxy-(5Z,8Z)-tetradecadienoyl-CoA <-> H+ + NADH + 3-oxo-cis,cis-5,8-tetradecadienoyl-CoA | cytosol | 1.1.1.35 | - | 11451959
3-Hydroxyacyl Coenzyme A Dehydrogenase | NAD+ + (3S)-3-hydroxydodec-cis-6-enoyl-CoA <-> H+ + NADH + 3-oxolaur-6-cis-enoyl-CoA | cytosol | 1.1.1.35 | - | 11451959
3-Hydroxyacyl Coenzyme A Dehydrogenase | NAD+ + (S)-3-hydroxypalmitoleoyl-CoA <-> H+ + NADH + 3-oxopalmitoleoyl-CoA | cytosol | 1.1.1.35 | - | 11427448, 7923814, 8319713, 9920399
3-Hydroxyacyl Coenzyme A Dehydrogenase | NAD+ + cis-(3S)-hydroxytetradec-7-enoyl-CoA <-> H+ + NADH + 3-oxomyrist-7-enoyl-CoA | cytosol | 1.1.1.35 | - | 11427448, 7923814, 8319713, 9920399
3-Hydroxyacyl Coenzyme A Dehydrogenase | NAD+ + 3(S)-3-Hydroxydodecen-(5Z)-Oyl Coenzyme A <-> H+ + NADH + 3-Oxolaur-Cis-5-Enoyl Coenzyme A | cytosol | 1.1.1.35 | - | 11427448
Long-Chain-Fatty-Acid- Coenzyme A Ligase | ATP + CoA + palmitolate -> AMP + palmitoleoyl-CoA + PPi | mitochondria | 6.2.1.3 | V3C99_001177 or V3C99_008910 or V3C99_019229 | 10479480, 9784915
Long-Chain-Fatty-Acid- Coenzyme A Ligase | ATP + CoA + palmitolate -> AMP + palmitoleoyl-CoA + PPi | peroxisome | 6.2.1.3 | V3C99_001177 or V3C99_008910 or V3C99_019229 | 10479480, 9784915
MAR03291 | FADH2 + Trans,Cis-Dodeca-2,5-Dienoyl Coenzyme A <-> (5Z)-dodecenoyl-CoA + FAD | mitochondria | 1.3.99.3 | V3C99_001197 or V3C99_004769 or V3C99_014903 or V3C99_014905 | 1047780, 11135616, 8973539
MAR03295 | FADH2 + Trans,Cis-Dodeca-2,5-Dienoyl Coenzyme A <-> (5Z)-dodecenoyl-CoA + FAD | peroxisome | 1.3.99.3 | V3C99_004769 | 1047780, 11135616, 8973539
Enoyl Coenzyme A Hydratase | H2O + Trans,Cis-Dodeca-2,5-Dienoyl Coenzyme A <-> 3(S)-3-Hydroxydodecen-(5Z)-Oyl Coenzyme A | mitochondria | 4.2.1.17 | V3C99_002456 or V3C99_004001 or V3C99_005832 | 10407780, 7923814, 9568246, 9920399
3-Hydroxyacyl Coenzyme A Dehydrogenase | NAD+ + 3(S)-3-Hydroxydodecen-(5Z)-Oyl Coenzyme A <-> H+ + NADH + 3-Oxolaur-Cis-5-Enoyl Coenzyme A | mitochondria | 1.1.1.35 | V3C99_005832 or V3C99_009075 | 11427448
Acyl Coenzyme A Oxidase | arachidonyl-CoA + O2 -> 2-trans-cis,cis,cis,cis-4,8,11,14-eicosapentaenoyl-CoA + H2O2 | mitochondria | 1.3.3.6 | V3C99_004769 | 10407780, 7775433
Acyl Coenzyme A Oxidase | cis,cis-myristo-5,8-dienoyl-CoA + O2 -> H2O2 + trans-2-cis,cis-5,8-tetradecatrienoyl-CoA | mitochondria | 1.3.3.6 | V3C99_004769 | 10407780, 7775433
Dodecenoyl Coenzyme A Isomerase | trans-2-cis,cis-5,8-tetradecatrienoyl-CoA <-> (3E,5Z,8Z)-Tetradecatrienoyl Coenzyme A | mitochondria | 5.3.3.8 | V3C99_013502 | 10407780, 7775433
MAR03376 | (3E,5Z,8Z)-Tetradecatrienoyl Coenzyme A <-> Trans-2-Cis,Cis-4,8-Tetradecatrienoyl Coenzyme A | mitochondria | 2.3.1.16 | V3C99_011883 | 10407780, 7775433
Dodecenoyl Coenzyme A Isomerase | Trans-2-Cis-8-Tetradecadienoyl Coenzyme A <-> Trans-3-Cis-8-Tetradecadienoyl Coenzyme A | mitochondria | 5.3.3.8 | V3C99_013502 | 10407780, 7775433
Enoyl Coenzyme A Hydratase | H2O + Trans-2-Cis-8-Tetradecadienoyl Coenzyme A <-> (3S)-3-Hydroxy-Cis-8-Tetradecenoyl Coenzyme A | mitochondria | 4.2.1.17 | V3C99_002456 or V3C99_004001 or V3C99_005832 | 10407780, 7775433
3-Hydroxyacyl Coenzyme A Dehydrogenase | NAD+ + (3S)-3-Hydroxy-Cis-8-Tetradecenoyl Coenzyme A <-> H+ + NADH + 3-Oxo-Cis-8-Tetradecenoyl Coenzyme A | mitochondria | 1.1.1.35 | V3C99_005832 or V3C99_009075 | 10407780, 7775433
Phytanoyl Coenzyme A Dioxygenase | AKG + O2 + 3(S)-Phytanoyl Coenzyme A -> CO2 + succinate + 3(S)-2-Hydroxyphytanoyl Coenzyme A | peroxisome | 1.14.11.18 | V3C99_008294 | 8954107
Phytanate- Coenzyme A Ligase | ATP + CoA + (3S)-phytanic acid -> AMP + PPi + 3(S)-Phytanoyl Coenzyme A | cytosol | 6.2.1.24 | - | 11356164
MAR03390 | (2R)-pristanic acid + ATP + CoA -> AMP + PPi + (2R)-pristanoyl-CoA | cytosol | 1.14.13.30 | - | 11356164
MAR03394 | H+ + NADPH + trans-2-cis,cis,cis-8,11,14-eicosatetraenoyl-CoA <-> dihomo-gamma-linolenoyl-CoA + NADP+ | endoplasmic reticulum | 3.3.2.9 | V3C99_009904 | 10970790
MAR03494 | dihomo-gamma-linolenoyl-CoA + H+ + malonyl-CoA -> CO2 + CoA + 3-oxo-docosa-cis,cis,cis-10,13,16-trienoyl-CoA | endoplasmic reticulum | - | V3C99_007688 or V3C99_008382 or V3C99_008516 or V3C99_009904 | 10970790
MAR03495 | H+ + NADPH + 3-oxo-docosa-cis,cis,cis-10,13,16-trienoyl-CoA <-> NADP+ + 3(S)-hydroxy-10,13,16-all-cis-docosatrienoyl-CoA | endoplasmic reticulum | 6.2.1.3 | V3C99_009904 | 10970790
MAR03496 | 3(S)-hydroxy-10,13,16-all-cis-docosatrienoyl-CoA <-> H2O + trans,cis,cis,cis-2,10,13,16-docosatetraenoyl-CoA | endoplasmic reticulum | 1.3.1.70 | V3C99_009904 | 10970790
MAR03497 | H+ + NADPH + trans,cis,cis,cis-2,10,13,16-docosatetraenoyl-CoA <-> 10,13,16-docosatrienoyl-CoA + NADP+ | endoplasmic reticulum | 2.3.1.16 | V3C99_009904 | 10970790
MAR03399 | (6Z,9Z,12Z,15Z)-octadecatetraenoyl-CoA + H+ + malonyl-CoA -> CO2 + CoA + 3-keto-eicosa-8,11,14,17-all-cis-tetraenoyl-CoA | endoplasmic reticulum | 3.3.2.9 | V3C99_007688 or V3C99_008382 or V3C99_008516 or V3C99_009904 | 10970790
MAR03401 | H+ + NADPH + 3-keto-eicosa-8,11,14,17-all-cis-tetraenoyl-CoA <-> NADP+ + 3(S)-hydroxy-all-cis-8,11,14,17-eicosatetraenoyl-CoA | endoplasmic reticulum | 3.1.3.59 | V3C99_009904 | 10970790
MAR03402 | 3(S)-hydroxy-all-cis-8,11,14,17-eicosatetraenoyl-CoA <-> H2O + eicosa-(2E,8Z,11Z,14Z,17Z)-pentaenoyl-CoA | endoplasmic reticulum | - | V3C99_009904 | 10970790
MAR03395 | H+ + NADPH + eicosa-(2E,8Z,11Z,14Z,17Z)-pentaenoyl-CoA <-> (8Z,11Z,14Z,17Z)-eicosatetraenoyl-CoA + NADP+ | endoplasmic reticulum | - | V3C99_009904 | 10970790
MAR03500 | (8Z,11Z,14Z,17Z)-eicosatetraenoyl-CoA + H+ + malonyl-CoA -> CO2 + CoA + 3-oxo-docosa-10,13,16,19-all-cis-tetraenoyl-CoA | endoplasmic reticulum | - | V3C99_007688 or V3C99_008382 or V3C99_008516 or V3C99_009904 | 10970790
MAR03502 | H+ + NADPH + 3-oxo-docosa-10,13,16,19-all-cis-tetraenoyl-CoA <-> NADP+ + 3(S)-hydroxy-docosa-10,13,16,19-all-cis-tetraenoyl-CoA | endoplasmic reticulum | 6.2.1.3 | V3C99_009904 | 10970790
MAR03504 | 3(S)-hydroxy-docosa-10,13,16,19-all-cis-tetraenoyl-CoA <-> H2O + trans,cis,cis,cis,cis-2,10,13,16,19-docosapentaenoyl-CoA | endoplasmic reticulum | - | V3C99_009904 | 10970790
MAR03499 | H+ + NADPH + trans,cis,cis,cis,cis-2,10,13,16,19-docosapentaenoyl-CoA <-> 10,13,16,19-docosatetraenoyl-CoA + NADP+ | endoplasmic reticulum | 1.1.1.35 | V3C99_009904 | 10970790
MAR03516 | 10,13,16,19-docosatetraenoyl-CoA + H+ + malonyl-CoA -> CO2 + CoA + 3-oxo-tetracosa-12,15,18,21-all-cis-tetraenoyl-CoA | endoplasmic reticulum | - | V3C99_007688 or V3C99_008382 or V3C99_008516 or V3C99_009904 | 10970790
MAR03518 | H+ + NADPH + 3-oxo-tetracosa-12,15,18,21-all-cis-tetraenoyl-CoA <-> NADP+ + 3(S)-hydroxy-tetracosa-12,15,18,21-all-cis-tetraenoyl-CoA | endoplasmic reticulum | - | V3C99_009904 | 10970790
MAR03474 | H+ + NADPH + 3-oxo-tetracosa-9,12,15,18-all-cis-tetraenoyl-CoA <-> NADP+ + 3(S)-hydroxy-tetracosa-12,15,18,21-all-cis-tetraenoyl-CoA | endoplasmic reticulum | 6.2.1.3 | V3C99_009904 | 10970790
MAR03479 | 3(S)-hydroxy-tetracosa-12,15,18,21-all-cis-tetraenoyl-CoA <-> H2O + 2-trans-9,12,15,18-all-cis-tetracosapentaenoyl-CoA | endoplasmic reticulum | - | V3C99_009904 | 10970790

Subsystem: Fatty acid oxidation